S-adenosyl-L-methionine biosynthesis in Anaerocolumna chitinilytica

Class: Amino-acid biosynthesis. Proteins placed by automatic annotation (unreviewed entries).

Sub-pathway: S-adenosyl-L-methionine from L-methionine
Step 1 of 1: methionine adenosyltransferase (EC 2.5.1.6). Genes: metK (bsdcttw_48650, A0A7M3SB57)
  L-methionine + ATP + H2O = S-adenosyl-L-methionine + phosphate + diphosphate [RHEA:21080]
